Organism: Pan paniscus. Proteins placed by automatic annotation (unreviewed entries).

Sub-pathway: L-arginine from L-ornithine and carbamoyl phosphate
Step 2 of 3: argininosuccinate synthase (EC 6.3.4.5). Genes: ENSPPAG00000028436.1 (A0A2R9A3W0), ENSPPAG00000030062.1 (A0A2R9A934), ENSPPAG00000035214.1 (A0A2R9B7D9), ENSPPAG00000037738.1 (A0A2R9BJA7), ENSPPAG00000040913.1 (A0A2R9C2W3), ENSPPAG00000043741.1 (A0A2R9CK33), ENSPPAG00000042317.1 (A0A2R9CM54)
  L-citrulline + L-aspartate + ATP = 2-(N(omega)-L-arginino)succinate + AMP + diphosphate + H(+) [RHEA:10932]
Step 3 of 3: argininosuccinate lyase (EC 4.3.2.1). Genes: ENSPPAG00000039879.1 (A0A2R9BWW6)
  2-(N(omega)-L-arginino)succinate = fumarate + L-arginine [RHEA:24020]

Sub-pathway: N(2)-acetyl-L-ornithine from L-glutamate
Step 1 of 4: amino-acid N-acetyltransferase (EC 2.3.1.1). Genes: ENSPPAG00000019790.1 (A0A2R8ZID6)
  L-glutamate + acetyl-CoA = N-acetyl-L-glutamate + CoA + H(+) [RHEA:24292]

Not placed at a step:
Other members. Genes: ENSPPAG00000038320.1 (A0A2R9BW37)

Pathway: L-arginine biosynthesis (amino-acid biosynthesis) in Pan paniscus.
